MapMan bin: RNA processing > ribonuclease activities > RNA-dependent RNase P complex > component RPP38/POP3
Species: Carica papaya
Database: MapMan bin assignment (PLAZA 5.0)
Identifier: 16.6.3.3
Parent bin: RNA processing > ribonuclease activities > RNA-dependent RNase P complex

Genes assigned to this bin (2):
- Cpa.g.sc112.76
- Cpa.g.sc57.16
